Organism: Prasinoderma coloniale
Source: MapMan bin assignment (PLAZA 5.0)

Complex/Cyclosome (APC/C)-dependent ubiquitination (6):
PRCOL_00005307 PRCOL_00000091 PRCOL_00001837 PRCOL_00002008 PRCOL_00001480 PRCOL_00003149

MapMan bin: Cell cycle organisation > mitosis and meiosis > metaphase to anaphase transition
Identifier: 13.3.3
Parent bin: Cell cycle organisation > mitosis and meiosis
Child terms with annotated genes: Cell cycle organisation > mitosis and meiosis > metaphase to anaphase transition > Anaphase-Promoting Complex/Cyclosome (APC/C)-dependent ubiquitination (6)
